Ubiquinone biosynthesis in Natronosporangium hydrolyticum DSM 106523

Genome GCF_016925615.1 (Actinomycetota); 6 of 9 orthologous groups present.

- UbiA, 4-hydroxybenzoate polyprenyltransferase (COG0382; EC 2.5.1.39): JQS43_RS01235 (WP_239677208.1, 316 aa), JQS43_RS01385 (WP_239679272.1, 278 aa), JQS43_RS14600 (WP_239674935.1, 321 aa), JQS43_RS14660 (WP_239674945.1, 326 aa)
  an all-trans-polyprenyl diphosphate + 4-hydroxybenzoate = a 4-hydroxy-3-(all-trans-polyprenyl)benzoate + diphosphate
- UbiD, 3-polyprenyl-4-hydroxybenzoate decarboxylase catalytic subunit (COG0043; EC 4.1.1.98): JQS43_RS01240 (WP_239677209.1, 486 aa)
  a 4-hydroxy-3-(all-trans-polyprenyl)benzoate + H(+) = a 2-(all-trans-polyprenyl)phenol + CO2
- UbiX, 3-polyprenyl-4-hydroxybenzoate decarboxylase partner subunit (COG0163; EC 2.5.1.129): JQS43_RS01230 (WP_239677207.1, 212 aa)
  dimethylallyl phosphate + FMNH2 = prenylated FMNH2 + phosphate
- UbiH, 2-polyprenyl-6-methoxyphenol hydroxylase (COG0654; EC 1.14.13.240): JQS43_RS03200 (WP_239677561.1, 383 aa), JQS43_RS03790 (WP_239677666.1, 361 aa), JQS43_RS06230 (WP_239678113.1, 488 aa), JQS43_RS06235 (WP_239678114.1, 479 aa), JQS43_RS06620 (WP_239678184.1, 442 aa), JQS43_RS06915 (WP_239678229.1, 404 aa), JQS43_RS08525 (WP_239678517.1, 457 aa), JQS43_RS08975 (WP_239678598.1, 401 aa), JQS43_RS11020 (WP_239678982.1, 409 aa), JQS43_RS12660 (WP_239674601.1, 402 aa), JQS43_RS14715 (WP_239674955.1, 399 aa), JQS43_RS17050 (WP_239675391.1, 354 aa), JQS43_RS20215 (WP_239675951.1, 530 aa), JQS43_RS21055 (WP_239676107.1, 400 aa), JQS43_RS21075 (WP_239676111.1, 411 aa)
  a 2-(all-trans-polyprenyl)phenol + NADPH + O2 + H(+) = a 3-(all-trans-polyprenyl)benzene-1,2-diol + NADP(+) + H2O
- AarF, Probable protein kinase of UbiI (COG0661): JQS43_RS04800 (WP_239677846.1, 442 aa)
- UbiG, 2-polyprenyl-6-hydroxyphenol methylase (COG2227; EC 2.1.1.222): JQS43_RS01390 (WP_239677230.1, 249 aa), JQS43_RS01735 (WP_239677293.1, 236 aa), JQS43_RS08305 (WP_239678478.1, 270 aa), JQS43_RS08370 (WP_239678491.1, 251 aa), JQS43_RS09150 (WP_239678630.1, 236 aa), JQS43_RS11360 (WP_239679388.1, 193 aa), JQS43_RS13270 (WP_239674702.1, 267 aa), JQS43_RS15950 (WP_239675184.1, 226 aa), JQS43_RS17610 (WP_239675493.1, 267 aa), JQS43_RS21485 (WP_239676181.1, 207 aa), JQS43_RS22295 (WP_239676318.1, 199 aa), JQS43_RS24720 (WP_239676759.1, 271 aa)
  a 3-(all-trans-polyprenyl)benzene-1,2-diol + S-adenosyl-L-methionine = a 2-methoxy-6-(all-trans-polyprenyl)phenol + S-adenosyl-L-homocysteine + H(+)
Not found in this genome: UbiC (COG3161), COQ7 (COG2941), COQ4 (COG5031)
